Pathway: Hedgehog signaling pathway - Pan troglodytes (chimpanzee)
KEGG pathway ptr04340
Organism: Pan troglodytes (chimpanzee) (Eukaryotes > Animals > Mammals > Primates)
Derived from the reference map by orthology, which does not show that the pathway is active here.
Class: Environmental Information Processing > Signal transduction

The Hedgehog (Hh) signaling pathway has numerous roles in the control of cell proliferation, tissue patterning, stem cell maintenance and development. The primary cilium is an important center for transduction of the Hedgehog signal in vertebrates. In Hh's absence, the Ptch receptor localizes to the cilium, where it inhibits Smo activation. Gli proteins are phosphorylated by PKA, CKI and GSK3B and partially degraded into truncated Gli repressor form (GliR) that suppresses Hh target gene transcription in the nucleus. In Hh's presence, Ptch disappears from the cilium, and activated Smo contributes to the translocation of the protein complex Gli, Sufu, Kif7 to ciliary tip, where Gli dissociates from the negative regulator Sufu. The production of Gli activator form (GliA) occurs and the increased nuclear accumulation of GliA results in activation transcription of Hh target genes.

Interactions and regulation (reference wiring, genes placed by orthology):
PTCH1/PTCH2 inhibits SMO.
GPR161 activates 3',5'-Cyclic AMP.
3',5'-Cyclic AMP activates PRKACB/PRKACG/PRKACA.
PRKACB/PRKACG/PRKACA binds CSNK1A1L group (CSNK1A1L, CSNK1A1, CSNK1G1, CSNK1G3, CSNK1G2, CSNK1D, CSNK1E) and GSK3B.
PRKACB/PRKACG/PRKACA activates GLI1/GLI2/GLI3 by phosphorylation.
GLI1/GLI2/GLI3 binds SUFU and KIF7.
IHH/DHH/SHH binds DISP1.
HHATL inhibits HHAT.
IQCE binds the complex of EFCAB7 + EVC/EVC2.
The complex of ARRB2/ARRB1 + KIF3A activates GLI1/GLI2/GLI3.
KIF3A binds ARRB2/ARRB1.
ARRB2/ARRB1 binds GPR161.
HHIP inhibits IHH/DHH/SHH.
IHH/DHH/SHH activates PTCH1/PTCH2 and GAS1 group (GAS1, LRP2, BOC, CDON).
PTCH1/PTCH2 binds GAS1 group.
MEGF8 inhibits SMO.
MGRN1 inhibits SMO.
MOSMO inhibits SMO.
EVC/EVC2 binds SMO.
SMO inhibits PRKACB/PRKACG/PRKACA.
SMO binds ARRB2/ARRB1.
GRK2/GRK3 binds CSNK1A1L group.
GRK2/GRK3 activates SMO.
CSNK1A1L group activates SMO by phosphorylation.
GLI1/GLI2/GLI3 represses expression of GLI1/GLI2/GLI3, PTCH1/PTCH2, HHIP, CCND1/CCND2 and BCL2.
CUL1 binds BTRC/FBXW11.
The complex of CUL1 + BTRC/FBXW11 ubiquitinates GLI1/GLI2/GLI3.
SMURF2/SMURF1 ubiquitinates PTCH1/PTCH2.
The complex of CUL3 + SPOP/SPOPL ubiquitinates SUFU.
CUL3 binds SPOP/SPOPL.
The complex of SPOP/SPOPL + CUL3 ubiquitinates GLI1/GLI2/GLI3.
GLI1/GLI2/GLI3 induces expression of GLI1/GLI2/GLI3, PTCH1/PTCH2, HHIP, CCND1/CCND2 and BCL2.

Genes:
PTCH1 (465254): protein patched homolog 1 isoform X1 [K06225]
PTCH2 (469185): protein patched homolog 2 isoform X1 [K11101]
SMO (463718): smoothened homolog isoform X1 [K06226]
GPR161 (747609): G-protein coupled receptor 161 isoform X1 [K08439]
PRKACB (469367): cAMP-dependent protein kinase catalytic subunit beta isoform X11 [K04345; EC 2.7.11.11]
PRKACG (472944): cAMP-dependent protein kinase catalytic subunit gamma [K04345; EC 2.7.11.11]
PRKACA (107966260): cAMP-dependent protein kinase catalytic subunit alpha isoform X1 [K04345; EC 2.7.11.11]
CSNK1A1L (467264): casein kinase I [K08957; EC 2.7.11.1]
CSNK1A1 (462182): casein kinase I isoform X4 [K08957; EC 2.7.11.1]
CSNK1G1 (453504): casein kinase I isoform gamma-1 [K08958; EC 2.7.11.1]
CSNK1G3 (462027): casein kinase I isoform X1 [K08958; EC 2.7.11.1]
CSNK1G2 (455559): casein kinase I isoform X1 [K08958; EC 2.7.11.1]
CSNK1D (454989): casein kinase I isoform X3 [K08959; EC 2.7.11.1]
CSNK1E (458829): casein kinase I isoform X1 [K08960; EC 2.7.11.1]
GSK3B (100616510): glycogen synthase kinase-3 beta isoform X1 [K03083; EC 2.7.11.26]
GLI1 (100615503): zinc finger protein GLI1 isoform X1 [K16797]
GLI2 (459582): zinc finger protein GLI2 isoform X1 [K16798]
GLI3 (463369): transcriptional activator GLI3 [K06230]
SUFU (450699): suppressor of fused homolog isoform X7 [K06229]
KIF7 (453640): kinesin-like protein KIF7 isoform X1 [K18806]
HHIP (461521): hedgehog-interacting protein isoform X1 [K06231]
CCND1 (747442): G1/S-specific cyclin-D1 [K04503]
CCND2 (747123): G1/S-specific cyclin-D2 [K10151]
BCL2 (738409): apoptosis regulator Bcl-2 isoform X1 [K02161]
CUL1 (463821): cullin-1 [K03347]
BTRC (450685): F-box/WD repeat-containing protein 1A isoform X1 [K03362]
FBXW11 (462263): F-box/WD repeat-containing protein 11 isoform X9 [K03362]
HHAT (469670): protein-cysteine N-palmitoyltransferase HHAT isoform X1 [K24678; EC 2.3.1.-]
HHATL (460295): protein-cysteine N-palmitoyltransferase HHAT-like protein isoform X1 [K24679]
SHH (743371): sonic hedgehog protein [K11988]
IHH (470652): indian hedgehog protein [K11989]
DHH (742461): desert hedgehog protein [K11990]
DISP1 (457761): protein dispatched homolog 1 isoform X1 [K24680]
SCUBE2 (451013): signal peptide, CUB and EGF-like domain-containing protein 2 isoform X1 [K24706]
BOC (460588): brother of CDO isoform X1 [K20020]
CDON (451650): cell adhesion molecule-related/down-regulated by oncogenes isoform X3 [K20033]
GAS1 (736324): growth arrest-specific protein 1 [K06232]
LRP2 (459713): low-density lipoprotein receptor-related protein 2 isoform X1 [K06233]
MOSMO (743509): uncharacterized protein C16orf52 homolog [K23663]
MEGF8 (100610750): multiple epidermal growth factor-like domains protein 8 isoform X4 [K23664]
MGRN1 (453884): E3 ubiquitin-protein ligase MGRN1 isoform X1 [K10604; EC 2.3.2.27]
SMURF2 (454761): E3 ubiquitin-protein ligase SMURF2 isoform X1 [K04678; EC 2.3.2.26]
SMURF1 (472670): E3 ubiquitin-protein ligase SMURF1 isoform X2 [K04678; EC 2.3.2.26]
GRK2 (451363): beta-adrenergic receptor kinase 1 [K00910; EC 2.7.11.15]
GRK3 (100614029): beta-adrenergic receptor kinase 2 isoform X1 [K00910; EC 2.7.11.15]
EVC (461097): ellis-van Creveld syndrome protein isoform X4 [K19605]
EVC2 (461676): limbin isoform X5 [K19608]
EFCAB7 (456907): EF-hand calcium-binding domain-containing protein 7 isoform X2 [K23852]
IQCE (463230): IQ domain-containing protein E isoform X6 [K24677]
ARRB2 (454450): beta-arrestin-2 isoform X2 [K04439]
ARRB1 (451424): beta-arrestin-1 isoform X1 [K04439]
KIF3A (450168): kinesin-like protein KIF3A [K10394]
CUL3 (744812): cullin-3 isoform X2 [K03869]
SPOP (455106): speckle-type POZ protein [K10523]
SPOPL (460095): speckle-type POZ protein-like isoform X1 [K10523]
